Basal cell carcinoma - Mustela nigripes (black-footed ferret)
KEGG pathway mnp05217
Organism: Mustela nigripes (black-footed ferret) (Eukaryotes > Animals > Mammals > Carnivora)
The steps and any description are KEGG's general ones. This genome's genes are matched to them by orthology.
Class: Human Diseases > Cancer: specific types

Interactions and regulation (reference wiring, genes placed by orthology):
  SHH inhibits PTCH1.
  TP53 has lost its interaction with CDKN1A, GADD45A/GADD45B/GADD45G, BAX, BAK1, 132008234 [DDB2]/132008429 [DDB2] and POLK.
  SMO activates SUFU.
  SUFU has lost its interaction with GLI1/GLI2/GLI3.
  GLI1/GLI2/GLI3 induces expression of BMP2/BMP4/132008118 [BMP2], HHIP, GLI1, PTCH1/PTCH2 and WNT2B group (WNT2B, WNT2, WNT3, WNT3A, WNT4, WNT5A, WNT5B, WNT6, WNT7A, WNT7B, WNT9B, WNT9A, WNT10A, WNT10B, WNT11, WNT16, WNT1).
  WNT2B group activates FZD2 group (FZD2, FZD3, FZD4, FZD5, FZD8, FZD6, FZD7, FZD1, FZD10, FZD9, 132013078 [FZD9_10]).
  FZD2 group activates DVL1/DVL2/DVL3.
  DVL1/DVL2/DVL3 inhibits GSK3B.
  GSK3B inhibits CTNNB1.
  CTNNB1 activates TCF7 group (TCF7, TCF7L1, TCF7L2, LEF1).
  KIF7 binds SUFU.

Genes:
  WNT2B (132001300): wingless-type MMTV integration site family, member 2 [K00182]
  WNT2 (132014966): wingless-type MMTV integration site family, member 2 [K00182]
  WNT3 (132003761): wingless-type MMTV integration site family, member 3 [K00312]
  WNT3A (132027458): wingless-type MMTV integration site family, member 3 [K00312]
  WNT4 (132001736): wingless-type MMTV integration site family, member 4 [K00408]
  WNT5A (132011434): wingless-type MMTV integration site family, member 5 [K00444]
  WNT5B (132019984): wingless-type MMTV integration site family, member 5 [K00444]
  WNT6 (132012885): wingless-type MMTV integration site family, member 6 [K00445]
  WNT7A (132009901): wingless-type MMTV integration site family, member 7 [K00572]
  WNT7B (132019118): wingless-type MMTV integration site family, member 7 [K00572]
  WNT9B (132004000): wingless-type MMTV integration site family, member 9 [K01064]
  WNT9A (132027456): wingless-type MMTV integration site family, member 9 [K01064]
  WNT10A (132013558): wingless-type MMTV integration site family, member 10 [K01357]
  WNT10B (132020687): wingless-type MMTV integration site family, member 10 [K01357]
  WNT11 (132011974): wingless-type MMTV integration site family, member 11 [K01384]
  WNT16 (132014957): wingless-type MMTV integration site family, member 16 [K01558]
  APC2 (132010709): adenomatous polyposis coli protein 2 isoform X1 [K02085]
  APC (132028849): adenomatous polyposis coli protein isoform X1 [K02085]
  CTNNB1 (132011705): catenin beta-1 [K02105]
  AXIN1 (132027097): axin-1 isoform X1 [K02157]
  BAX (132006078): apoptosis regulator BAX [K02159]
  FZD2 (132004445): frizzled-2 [K02235]
  FZD3 (132013527): frizzled-3 isoform X1 [K02329]
  DVL1 (132001712): segment polarity protein dishevelled [K02353]
  DVL2 (132003337): segment polarity protein dishevelled [K02353]
  DVL3 (132011994): segment polarity protein dishevelled [K02353]
  FZD4 (132025302): frizzled-4 [K02354]
  FZD5 (132013501): frizzled-5 [K02375]
  FZD8 (132020212): frizzled-8 [K02375]
  FZD6 (132014222): frizzled-6 [K02376]
  FZD7 (132013459): frizzled-7 [K02432]
  FZD1 (132015961): frizzled-1 [K02432]
  TCF7 (132028516): transcription factor 7 isoform X1 [K02620]
  132013078: frizzled-9-like [K02842]
  FZD10 (132023788): frizzled-10 [K02842]
  FZD9 (132027162): frizzled-9 [K02842]
  GSK3B (132012195): glycogen synthase kinase-3 beta isoform X1 [K03083; EC 2.7.11.26]
  WNT1 (132020688): wingless-type MMTV integration site family, member 1 [K03209]
  POLK (132028736): DNA polymerase kappa isoform X1 [K03511; EC 2.7.7.7]
  AXIN2 (132004311): axin-2 isoform X1 [K04385]
  GADD45A (132000996): growth arrest and DNA damage-inducible protein GADD45 alpha [K04402]
  GADD45B (132009643): growth arrest and DNA damage-inducible protein GADD45 beta [K04402]
  GADD45G (132025201): growth arrest and DNA damage-inducible protein GADD45 gamma isoform X1 [K04402]
  TP53 (132003790): cellular tumor antigen p53 isoform X1 [K04451]
  TCF7L1 (132021404): transcription factor 7-like 1 isoform X1 [K04490]
  TCF7L2 (132016786): transcription factor 7-like 2 isoform X1 [K04491]
  LEF1 (132002001): lymphoid enhancer-binding factor 1 isoform X1 [K04492]
  BMP4 (131999957): bone morphogenetic protein 4 isoform X1 [K04662]
  PTCH1 (132024752): protein patched homolog 1 isoform X1 [K06225]
  SMO (132015717): protein smoothened isoform X1 [K06226]
  SUFU (132016736): suppressor of fused [K06229]
  GLI3 (132016115): transcriptional activator GLI3 isoform X1 [K06230]
  HHIP (131999905): hedgehog-interacting protein [K06231]
  CDKN1A (132018107): cyclin-dependent kinase inhibitor 1 [K06625]
  132008234: DNA damage-binding protein 2 [K10140]
  132008429: DNA damage-binding protein 2 [K10140]
  PTCH2 (132000773): patched 2 [K11101]
  SHH (132015525): sonic hedgehog [K11988]
  BAK1 (132017889): bcl-2 homologous antagonist/killer isoform X1 [K14021]
  GLI1 (132019835): zinc finger protein GLI1 isoform X1 [K16797]
  GLI2 (132013967): zinc finger protein GLI2 isoform X1 [K16798]
  KIF7 (131999049): kinesin-like protein KIF7 isoform X1 [K18806]
  132008118: bone morphogenetic protein 2 [K21283]
  BMP2 (132021736): bone morphogenetic protein 2 [K21283]
